L-lysine degradation via saccharopine pathway in Paenibacillus lemnae

Class: Amino-acid degradation. Proteins placed by automatic annotation (unreviewed entries).

Sub-pathway: glutaryl-CoA from L-lysine
Step 6 of 6: dihydrolipoyllysine-residue succinyltransferase (EC 2.3.1.61). Genes: odhB (HII30_10985, A0A848M6D8)
  N(6)-[(R)-dihydrolipoyl]-L-lysyl-[protein] + succinyl-CoA = N(6)-[(R)-S(8)-succinyldihydrolipoyl]-L-lysyl-[protein] + CoA [RHEA:15213]
